Organism: Petroclostridium X23, genome GCF_030013905.1 (Clostridia); 10 of 11 orthologous groups of one pathway present.

- PrsA, Phosphoribosylpyrophosphate synthetase (COG0462; EC 2.7.6.1): QKW49_RS17440 (WP_282863940.1, 318 aa)
  D-ribose 5-phosphate + ATP = 5-phospho-alpha-D-ribose 1-diphosphate + AMP + H(+)
- HisG, ATP phosphoribosyltransferase (COG0040; EC 2.4.2.17): QKW49_RS24465 (WP_282865247.1, 215 aa)
  1-(5-phospho-beta-D-ribosyl)-ATP + diphosphate = 5-phospho-alpha-D-ribose 1-diphosphate + ATP
- HisI2, Phosphoribosyl-ATP pyrophosphohydrolase (COG0140; EC 3.6.1.31): QKW49_RS24485 (WP_282865251.1, 211 aa)
  1-(5-phospho-beta-D-ribosyl)-ATP + H2O = 1-(5-phospho-beta-D-ribosyl)-5'-AMP + diphosphate + H(+)
- HisI1, Phosphoribosyl-AMP cyclohydrolase (COG0139; EC 3.5.4.19): QKW49_RS24485 (WP_282865251.1, 211 aa)
  1-(5-phospho-beta-D-ribosyl)-5'-AMP + H2O = 1-(5-phospho-beta-D-ribosyl)-5-[(5-phospho-beta-D-ribosylamino)methylideneamino]imidazole-4-carboxamide
- HisA, Phosphoribosylformimino-5-aminoimidazole carboxamide ribonucleotide (ProFAR) isomerase (COG0106; EC 5.3.1.16): QKW49_RS24475 (WP_282865249.1, 238 aa)
  1-(5-phospho-beta-D-ribosyl)-5-[(5-phospho-beta-D-ribosylamino)methylideneamino]imidazole-4-carboxamide = 5-[(5-phospho-1-deoxy-D-ribulos-1-ylimino)methylamino]-1-(5-phospho-beta-D-ribosyl)imidazole-4-carboxamide
- HisF, Imidazole glycerol-phosphate, synthase subunit (COG0107; EC 4.3.2.10): QKW49_RS24480 (WP_282865250.1, 254 aa)
  5-[(5-phospho-1-deoxy-D-ribulos-1-ylimino)methylamino]-1-(5-phospho-beta-D-ribosyl)imidazole-4-carboxamide + L-glutamine = D-erythro-1-(imidazol-4-yl)glycerol 3-phosphate + 5-amino-1-(5-phospho-beta-D-ribosyl)imidazole-4-carboxamide + L-glutamate + H(+)
- HisH, Imidazole glycerol-phosphate synthase, glutamine amidotransferase subunit (COG0118; EC 4.3.2.10): QKW49_RS24470 (WP_282865248.1, 207 aa)
  5-[(5-phospho-1-deoxy-D-ribulos-1-ylimino)methylamino]-1-(5-phospho-beta-D-ribosyl)imidazole-4-carboxamide + L-glutamine = D-erythro-1-(imidazol-4-yl)glycerol 3-phosphate + 5-amino-1-(5-phospho-beta-D-ribosyl)imidazole-4-carboxamide + L-glutamate + H(+)
- HisB2, Imidazole glycerol-phosphate dehydratase (COG0131; EC 4.2.1.19): QKW49_RS12205 (WP_282867826.1, 211 aa)
  D-erythro-1-(imidazol-4-yl)glycerol 3-phosphate = 3-(imidazol-4-yl)-2-oxopropyl phosphate + H2O
- HIS2, Histidinol phosphatase, PHP family (COG1387; EC 3.1.3.15): QKW49_RS04030 (WP_282866284.1, 268 aa), QKW49_RS07090 (WP_282866848.1, 240 aa), QKW49_RS22480 (WP_282864873.1, 275 aa)
  L-histidinol phosphate + H2O = L-histidinol + phosphate
- HisD, Histidinol dehydrogenase (COG0141; EC 1.1.1.23): QKW49_RS12210 (WP_282867827.1, 430 aa)
  L-histidinol + 2 NAD(+) + H2O = L-histidine + 2 NADH + 3 H(+)
Not found in this genome: HisB1/GmhB (COG0241)

Pathway or system: Histidine biosynthesis.
